Organism: Desulfurivibrio alkaliphilus AHT 2, genome GCF_000092205.1 (Thermodesulfobacteriota); 4 of 8 orthologous groups of one pathway present.

- MET3, Sulfate adenylyltransferase small subunit (COG2046; EC 2.7.7.4): DAAHT2_RS01505 (WP_013162535.1, 426 aa)
- CysC, Adenylylsulfate kinase (COG0529; EC 2.7.1.25): DAAHT2_RS05530 (WP_013163311.1, 199 aa), DAAHT2_RS09335 (WP_013164041.1, 119 aa)
- CysE, Serine acetyltransferase (COG1045; EC 2.3.1.30): DAAHT2_RS04625 (WP_013163139.1, 326 aa), DAAHT2_RS08935 (WP_013163969.1, 197 aa), DAAHT2_RS13940 (WP_013163964.1, 182 aa)
- CysK, Cysteine synthase (COG0031; EC 2.5.1.47): DAAHT2_RS07150 (WP_013163621.1, 309 aa), DAAHT2_RS12005 (WP_013164543.1, 97 aa)
Not found in this genome: CysN (COG2895), CysH (COG0175), CysJ (COG0369), CysI (COG0155)

Pathway or system: Cysteine biosynthesis.
